Glutathione biosynthesis in Ancylomarina longa

Class: Sulfur metabolism. Proteins placed by automatic annotation (unreviewed entries).

Sub-pathway: glutathione from L-cysteine and L-glutamate
Step 1 of 2: glutamate--cysteine ligase (EC 6.3.2.2). Genes: gshB (DLK05_04780, A0A434AX72)
  L-cysteine + L-glutamate + ATP = gamma-L-glutamyl-L-cysteine + ADP + phosphate + H(+) [RHEA:13285]
